# Glycine, serine and threonine metabolism - Roseimicrobium sp. ORNL1
KEGG pathway roo00260
Organism: Roseimicrobium sp. ORNL1 (Prokaryotes > Bacteria > Verrucomicrobiota > Roseimicrobium)
Projected from a reference pathway through KEGG orthologs, so not all of it need apply to this organism.
Class: Metabolism > Amino acid metabolism

Threonine biosynthesis, aspartate => homoserine => threonine (module M00018, complete in this genome)
1. L-Aspartate => 4-Phospho-L-aspartate. ATP + L-Aspartate <=> ADP + 4-Phospho-L-aspartate (R00480, EC 2.7.2.4). Catalysed by aspartate kinase: G5S37_03805, G5S37_28170.
2. 4-Phospho-L-aspartate => L-Aspartate 4-semialdehyde. L-Aspartate 4-semialdehyde + Orthophosphate + NADP+ <=> 4-Phospho-L-aspartate + NADPH + H+ (R02291, EC 1.2.1.11). Catalysed by aspartate-semialdehyde dehydrogenase: G5S37_29985.
3. L-Aspartate 4-semialdehyde <=> L-Homoserine. L-Homoserine + NAD+ <=> L-Aspartate 4-semialdehyde + NADH + H+ (R01773, EC 1.1.1.3). Catalysed by homoserine dehydrogenase: G5S37_31350. Alternatively: L-Homoserine + NADP+ <=> L-Aspartate 4-semialdehyde + NADPH + H+ (R01775, EC 1.1.1.3). Catalysed by homoserine dehydrogenase: G5S37_31350.
4. L-Homoserine => O-Phospho-L-homoserine. ATP + L-Homoserine <=> ADP + O-Phospho-L-homoserine (R01771, EC 2.7.1.39). Catalysed by homoserine kinase: thrB (G5S37_26140).
5. O-Phospho-L-homoserine => L-Threonine. O-Phospho-L-homoserine + H2O <=> L-Threonine + Orthophosphate (R01466, EC 4.2.3.1). Catalysed by threonine synthase: G5S37_08620.

Glycine cleavage system (module M00621, complete in this genome)
1. Glycine + Lipoylprotein <=> [Protein]-S8-aminomethyldihydrolipoyllysine + CO2 (R03425, EC 1.4.4.2). Catalysed by glycine cleavage system P protein (glycine dehydrogenase): gcvP (G5S37_02560).
2. [Protein]-S8-aminomethyldihydrolipoyllysine + Tetrahydrofolate <=> Dihydrolipoylprotein + 5,10-Methylenetetrahydrofolate + Ammonia (R04125, EC 2.1.2.10). Catalysed by glycine cleavage system T protein (aminomethyltransferase): gcvT (G5S37_02550).
3. Dihydrolipoylprotein => Lipoylprotein. Dihydrolipoylprotein + NAD+ <=> Lipoylprotein + NADH + H+ (R03815, EC 1.8.1.4). Catalysed by dihydrolipoyl dehydrogenase: lpdA (G5S37_30105).
4. From the substrate of step 2: Glycine + Tetrahydrofolate => Ammonia + 5,10-Methylenetetrahydrofolate. Glycine + Tetrahydrofolate + NAD+ <=> 5,10-Methylenetetrahydrofolate + Ammonia + CO2 + NADH + H+ (R01221, EC 1.4.1.27). Catalysed by glycine cleavage system P protein (glycine dehydrogenase): gcvP; dihydrolipoyl dehydrogenase: lpdA; glycine cleavage system T protein (aminomethyltransferase): gcvT; glycine cleavage system H protein: gcvH (G5S37_02555), G5S37_03885.

Betaine degradation, bacteria, betaine => pyruvate (module M00975, partly present)
1. Betaine => N,N-Dimethylglycine. Reaction R13016. No gene is listed for this step.
2. N,N-Dimethylglycine => Sarcosine. Reaction R01564 or R01565 or R13028. No gene is listed for this step.
3. Sarcosine => Glycine. Sarcosine + H2O + Oxygen <=> Glycine + Formaldehyde + Hydrogen peroxide (R00610, EC 1.5.3.1). Catalysed by sarcosine oxidase: solA (G5S37_26510).
4. Glycine <=> L-Serine. 5,10-Methylenetetrahydrofolate + Glycine + H2O <=> Tetrahydrofolate + L-Serine (R00945, EC 2.1.2.1). Catalysed by glycine hydroxymethyltransferase: G5S37_21940, G5S37_03050.
5. L-Serine => Pyruvate. L-Serine <=> Pyruvate + Ammonia (R00220, EC 4.3.1.19). Catalysed by threonine dehydratase: G5S37_06080.

Further reactions
- 3-Phospho-D-glycerate <=> 3-Phosphonooxypyruvate. 3-Phospho-D-glycerate + NAD+ <=> 3-Phosphonooxypyruvate + NADH + H+ (R01513, EC 1.1.1.95). Catalysed by D-3-phosphoglycerate dehydrogenase / 2-oxoglutarate reductase: G5S37_01240.
- L-Threonine <=> Glycine. L-Threonine <=> Glycine + Acetaldehyde (R00751, EC 4.1.2.48). Catalysed by threonine aldolase: G5S37_19205.
- Glycine <=> L-2-Amino-3-oxobutanoic acid. Acetyl-CoA + Glycine <=> CoA + L-2-Amino-3-oxobutanoic acid (R00371, EC 2.3.1.29). Catalysed by glycine C-acetyltransferase: G5S37_01505.
- Aminoacetone => Methylglyoxal. Aminoacetone + H2O + Oxygen <=> Methylglyoxal + Ammonia + Hydrogen peroxide (R02529, EC 1.4.3.4). Catalysed by monoamine oxidase: G5S37_23785.
- Glycine <=> L-Allothreonine. L-Allothreonine <=> Glycine + Acetaldehyde (R06171, EC 4.1.2.48). Catalysed by threonine aldolase: G5S37_19205.
- L-Threonine => 2-Oxobutanoate. L-Threonine <=> 2-Oxobutanoate + Ammonia (R00996, EC 4.3.1.19). Catalysed by threonine dehydratase: G5S37_06080.
- L-Threonine => L-2-Amino-3-oxobutanoic acid. L-Threonine + NAD+ <=> L-2-Amino-3-oxobutanoic acid + NADH + H+ (R01465, EC 1.1.1.103). Catalysed by threonine 3-dehydrogenase: tdh (G5S37_01510).
- L-Serine => Phosphatidylserine. CDP-diacylglycerol + L-Serine <=> CMP + Phosphatidylserine (R01800, EC 2.7.8.8). Catalysed by CDP-diacylglycerol---serine O-phosphatidyltransferase: pssA (G5S37_05895).
- L-Serine => L-Tryptophan. L-Serine + Indoleglycerol phosphate <=> L-Tryptophan + D-Glyceraldehyde 3-phosphate + H2O (R02722, EC 4.2.1.20). Catalysed by tryptophan synthase alpha chain: G5S37_18730; tryptophan synthase beta chain: trpB (G5S37_00910).
- D-Glycerate <=> Hydroxypyruvate. D-Glycerate + NAD+ <=> Hydroxypyruvate + NADH + H+ (R01388, EC 1.1.1.29). Catalysed by glycerate dehydrogenase: G5S37_12855.
- D-Glycerate => 2-Phospho-D-glycerate. D-Glycerate + ATP <=> 2-Phospho-D-glycerate + ADP (R08572, EC 2.7.1.165). Catalysed by glycerate 2-kinase: G5S37_05790.
- 2-Phospho-D-glycerate <=> 3-Phospho-D-glycerate (R01518, EC 5.4.2.11, 5.4.2.12). Catalysed by 2,3-bisphosphoglycerate-independent phosphoglycerate mutase: G5S37_31735; 2,3-bisphosphoglycerate-dependent phosphoglycerate mutase: G5S37_18280.

Modules complete in this genome
- Threonine biosynthesis, aspartate => homoserine => threonine (M00018)
- Glycine cleavage system (M00621)
